Gut microbiome atlas model msp_0088: Cyanoamino acid metabolism
Organism: Butyricimonas sp. Marseille-P3923 (metagenomic species pangenome msp_0088)
3 reactions.
The model file names no subsystems; reactions are grouped by the subsystem or pathway that their identifiers have in BiGG, VMH, KEGG or MetaCyc, so a group may be only a fragment of its pathway.

- NH3 + L-Glutamate -> 2 H2O + H+ + 4-Amino-4-cyanobutanoic acid in the cytosol. gamma-Amino-gamma-cyanobutanoate aminohydrolase (EC 3.5.5.1), no gene assigned.
- NH3 + Alanine -> 2 H2O + H+ + alpha-Aminopropiononitrile in the cytosol. alpha-Aminopropiononitrile aminohydrolase (EC 3.5.5.1), no gene assigned.
- NH3 + L-Alanine -> 2 H2O + H+ + alpha-Aminopropiononitrile in the cytosol. nitrilase (EC 3.5.5.1), no gene assigned.